Fructose and mannose metabolism - Ruania alkalisoli
KEGG pathway halt00051
Organism: Ruania alkalisoli (Prokaryotes > Bacteria > Actinomycetota > Ruania)
Derived from the reference map by orthology, which does not show that the pathway is active here.
Class: Metabolism > Carbohydrate metabolism

GDP-Man biosynthesis, Fru-6P => GDP-Man (module M01000, complete in this genome):
Step 1: D-Fructose 6-phosphate <=> D-Mannose 6-phosphate. D-Mannose 6-phosphate <=> D-Fructose 6-phosphate (R00772, EC 5.3.1.8). Catalysed by mannose-6-phosphate isomerase: IM660_04245, IM660_11510, manA (IM660_13955).
Step 2: D-Mannose 6-phosphate <=> D-Mannose 1-phosphate (R01818, EC 5.4.2.8). Catalysed by phosphomannomutase: IM660_05640, IM660_13920.
Step 3: D-Mannose 1-phosphate => GDP-mannose. GTP + D-Mannose 1-phosphate <=> Diphosphate + GDP-mannose (R00885, EC 2.7.7.13). Catalysed by mannose-1-phosphate guanylyltransferase: IM660_05510.

Further reactions:
* D-Fructose => D-Fructose 6-phosphate. ATP + D-Fructose <=> ADP + D-Fructose 6-phosphate (R00760, EC 2.7.1.4). Catalysed by fructokinase: IM660_14670.
* D-Fructose 6-phosphate => D-Fructose 1,6-bisphosphate. ATP + D-Fructose 6-phosphate <=> ADP + D-Fructose 1,6-bisphosphate (R00756, EC 2.7.1.11). Catalysed by ATP-dependent phosphofructokinase / diphosphate-dependent phosphofructokinase: IM660_10830.
* D-Fructose 1,6-bisphosphate => D-Fructose 6-phosphate. D-Fructose 1,6-bisphosphate + H2O <=> D-Fructose 6-phosphate + Orthophosphate (R00762, EC 3.1.3.11). Catalysed by fructose-1,6-bisphosphatase II: glpX (IM660_18060).
* D-Fructose 6-phosphate <=> D-Fructose 1,6-bisphosphate. Diphosphate + D-Fructose 6-phosphate <=> Orthophosphate + D-Fructose 1,6-bisphosphate (R00764, EC 2.7.1.90). Catalysed by diphosphate-dependent phosphofructokinase: IM660_10435; ATP-dependent phosphofructokinase / diphosphate-dependent phosphofructokinase: IM660_10830.
* D-Fructose 1,6-bisphosphate <=> D-Glyceraldehyde 3-phosphate. D-Fructose 1,6-bisphosphate <=> Glycerone phosphate + D-Glyceraldehyde 3-phosphate (R01068, EC 4.1.2.13). Catalysed by fructose-bisphosphate aldolase, class II: fbaA (IM660_16900), IM660_02315, IM660_08575, IM660_11520.
* D-Glyceraldehyde 3-phosphate <=> Glycerone phosphate (R01015, EC 5.3.1.1). Catalysed by triosephosphate isomerase (TIM): IM660_09110.
* D-Fructose 1-phosphate <=> Glycerone phosphate + D-Glyceraldehyde (R02568, EC 4.1.2.13). Catalysed by fructose-bisphosphate aldolase, class II: fbaA, IM660_02315, IM660_08575, IM660_11520.
* L-Rhamnose <=> L-Rhamnulose (R02437, EC 5.3.1.14). Catalysed by L-rhamnose isomerase / sugar isomerase: rhaI (IM660_16090).
* L-Rhamnulose => L-Rhamnulose 1-phosphate. ATP + L-Rhamnulose <=> ADP + L-Rhamnulose 1-phosphate (R03014, EC 2.7.1.5). Catalysed by rhamnulokinase: IM660_16080.
* 2-Dehydro-3-deoxy-L-rhamnonate => 2,4-Diketo-3-deoxy-L-fuconate. 2-Dehydro-3-deoxy-L-rhamnonate + NAD+ <=> 2,4-Diketo-3-deoxy-L-fuconate + NADH + H+ (R11339, EC 1.1.1.401). Catalysed by 2-dehydro-3-deoxy-L-rhamnonate dehydrogenase (NAD+): IM660_05995.
* 2,4-Diketo-3-deoxy-L-fuconate => (S)-Lactate. 2,4-Diketo-3-deoxy-L-fuconate + H2O <=> (S)-Lactate + Pyruvate (R10691, EC 3.7.1.26). Catalysed by 2,4-didehydro-3-deoxy-L-rhamnonate hydrolase: IM660_02075, IM660_05970.
* D-Sorbitol <=> D-Fructose. D-Sorbitol + NAD+ <=> D-Fructose + NADH + H+ (R00875, EC 1.1.1.14). Catalysed by L-iditol 2-dehydrogenase: IM660_15800, IM660_19555, IM660_00530, IM660_12105.
* alpha-D-Glucose <=> D-Fructose (R00878, EC 5.3.1.5). Catalysed by xylose isomerase: IM660_17690, IM660_15875.
* D-Sorbitol => alpha-D-Glucose. D-Sorbitol + Oxygen <=> alpha-D-Glucose + Hydrogen peroxide (R11620, EC 1.1.3.41). Catalysed by alditol oxidase: IM660_05855.
* D-Allose 6-phosphate <=> D-Allulose 6-phosphate (R09030, EC 5.3.1.6). Catalysed by ribose 5-phosphate isomerase B: IM660_02235, IM660_06990.
* L-Fucose => L-Fucono-1,5-lactone. L-Fucose + NAD+ <=> L-Fucono-1,5-lactone + NADH + H+ (R08926, EC 1.1.1.122). Catalysed by D-threo-aldose 1-dehydrogenase: IM660_18140, IM660_02065, IM660_07610.
* L-Fucono-1,5-lactone => L-Fuconate. L-Fucono-1,5-lactone + H2O <=> L-Fuconate (R10689, EC 3.1.1.120). Catalysed by L-fucono-1,5-lactonase: IM660_18525, IM660_18090.
* L-Fuconate => 2-Dehydro-3-deoxy-L-fuconate. L-Fuconate <=> 2-Dehydro-3-deoxy-L-fuconate + H2O (R03688, EC 4.2.1.68). Catalysed by L-fuconate dehydratase: IM660_02080.
* Mannitol <=> D-Fructose. Mannitol + NAD+ <=> D-Fructose + NADH + H+ (R00868, EC 1.1.1.67). Catalysed by mannitol 2-dehydrogenase: IM660_06500.

Compounds on the reference map, across all species:
D-Fructose 6-phosphate; D-Fructose; GDP-mannose; Glycerone phosphate; D-Glyceraldehyde 3-phosphate; D-Mannose; (S)-Lactate; L-Sorbose; alpha-D-Glucose; D-Mannose 6-phosphate; GDP-L-fucose; D-Fructose 1,6-bisphosphate; Mannitol; (S)-Lactaldehyde; Mannan; L-Rhamnose; D-Glyceraldehyde; D-Mannose 1-phosphate; D-Mannitol 1-phosphate; beta-D-Fructose 2,6-bisphosphate; D-Sorbitol; L-Rhamnulose; GDP-D-mannuronate; L-Fucose; D-Fructose 1-phosphate; Sorbitol 6-phosphate; L-Fuculose 1-phosphate; L-Rhamnulose 1-phosphate; GDP-4-dehydro-6-deoxy-D-mannose; Fructan; D-Allose; L-Fuconate; L-Fuculose; (Alginate)n; L-Rhamnonate; L-Rhamnofuranose; 1,4-beta-D-Mannan; Sorbose 1-phosphate; D-Allose 6-phosphate; GDP-6-deoxy-D-talose; L-Fucose 1-phosphate; L-Rhamnono-1,4-lactone; GDP-6-deoxy-D-mannose; beta-D-Fructose 2-phosphate; 2-Dehydro-3-deoxy-L-fuconate; 2-Dehydro-3-deoxy-L-rhamnonate; (beta-D-Mannuronate)n; Oligouronide with 4-deoxy-alpha-L-erythro-hex-4-enopyranuronosyl group; ADP-mannose; 2-(alpha-D-Mannosyl)-3-phosphoglycerate; 2-O-(alpha-D-Mannosyl)-D-glycerate; L-Fucono-1,5-lactone; D-Allulose 6-phosphate; 2,4-Diketo-3-deoxy-L-fuconate; beta-L-Fucopyranose

Modules complete in this genome:
* GDP-Man biosynthesis, Fru-6P => GDP-Man (M01000)

Related pathways:
* Glycolysis / Gluconeogenesis; Galactose metabolism; Ascorbate and aldarate metabolism; Amino sugar and nucleotide sugar metabolism; Pyruvate metabolism
